Pathway: Vitamin B6 metabolism - Methylobacterium fujisawaense
KEGG pathway mfuj00750
Organism: Methylobacterium fujisawaense (Prokaryotes > Bacteria > Alphaproteobacteria > Methylobacterium)
Genes are placed on KEGG's reference pathway by orthology. The organism may not use every step.
Only part of this genome's gene assignments is listed here.
Class: Metabolism > Metabolism of cofactors and vitamins

Reactions
* O-Phospho-4-hydroxy-L-threonine => 2-Amino-3-oxo-4-phosphonooxybutyrate. O-Phospho-4-hydroxy-L-threonine + NAD+ <=> 2-Amino-3-oxo-4-phosphonooxybutyrate + NADH + H+ (R05681, EC 1.1.1.262). Catalysed by 4-hydroxythreonine-4-phosphate dehydrogenase: pdxA (ABC766_06500).
* 2-Amino-3-oxo-4-phosphonooxybutyrate => 3-Amino-2-oxopropyl phosphate. 2-Amino-3-oxo-4-phosphonooxybutyrate <=> 3-Amino-2-oxopropyl phosphate + CO2 (R07406, EC 1.1.1.262). Catalysed by 4-hydroxythreonine-4-phosphate dehydrogenase: pdxA.
* 3-Amino-2-oxopropyl phosphate => Pyridoxine phosphate. 3-Amino-2-oxopropyl phosphate + 1-Deoxy-D-xylulose 5-phosphate <=> Pyridoxine phosphate + Orthophosphate + 2 H2O (R05838, EC 2.6.99.2). Catalysed by pyridoxine 5-phosphate synthase: ABC766_22065.
* Pyridoxal => Pyridoxal phosphate. ATP + Pyridoxal <=> ADP + Pyridoxal phosphate (R00174, EC 2.7.1.35). Catalysed by pyridoxine kinase: pdxY (ABC766_03385).
* Pyridoxine => Pyridoxine phosphate. ATP + Pyridoxine <=> ADP + Pyridoxine phosphate (R01909, EC 2.7.1.35). Catalysed by pyridoxine kinase: pdxY.
* Pyridoxamine => Pyridoxamine phosphate. ATP + Pyridoxamine <=> ADP + Pyridoxamine phosphate (R02493, EC 2.7.1.35). Catalysed by pyridoxine kinase: pdxY.
